TRNA-queuosine biosynthesis in Tanticharoenia sakaeratensis NBRC 103193

Class: tRNA modification. Proteins placed by automatic annotation (unreviewed entries).

Member: preQ1 synthase (EC 1.7.1.13). Genes: queF (Tasa_022_010, A0A0D6MM34)
  7-aminomethyl-7-carbaguanine + 2 NADP(+) = 7-cyano-7-carbaguanine + 2 NADPH + 3 H(+) [RHEA:13409]
Member: tRNA-guanosine(34) preQ1 transglycosylase (EC 2.4.2.29). Genes: tgt (Tasa_046_004, A0A0D6MNR3)
  7-aminomethyl-7-carbaguanine + guanosine(34) in tRNA = 7-aminomethyl-7-carbaguanosine(34) in tRNA + guanine [RHEA:24104]
Member: S-adenosylmethionine:tRNA ribosyltransferase-isomerase (EC 2.4.99.17). Genes: queA (Tasa_046_003, A0A0D6MPG1)
  7-aminomethyl-7-carbaguanosine(34) in tRNA + S-adenosyl-L-methionine = epoxyqueuosine(34) in tRNA + adenine + L-methionine + 2 H(+) [RHEA:32155]
Member: epoxyqueuosine reductase (EC 1.17.99.6). Genes: queG (Tasa_046_005, A0A0D6MPW6)
  epoxyqueuosine(34) in tRNA + AH2 = queuosine(34) in tRNA + A + H2O [RHEA:32159]
